# RNA processing > pre-mRNA splicing > U12-type-intron-specific minor spliceosome > U11/U12 small nuclear ribonucleoprotein particle (snRNP) > RNA chaperone (U11/U12-31K)

Organism: Quercus lobata
Source: MapMan bin assignment (PLAZA 5.0)

Genes assigned to this bin (1):
- U11/U12-31K (RNA recognition motif and CCHC-type zinc finger domains containing protein)

Identifier: 16.2.4.2.3
Parent bin: RNA processing > pre-mRNA splicing > U12-type-intron-specific minor spliceosome > U11/U12 small nuclear ribonucleoprotein particle (snRNP)
